Selenocysteinyl-tRNA(Sec) biosynthesis in Rhinocladiella mackenziei CBS 650.93

Class: Aminoacyl-tRNA biosynthesis. Proteins placed by automatic annotation (unreviewed entries).

Other members. Genes: Z518_01436 (A0A0D2IWG7)
